Penicillin and cephalosporin biosynthesis - Aspergillus fischeri
KEGG pathway nfi00311
Organism: Aspergillus fischeri (Eukaryotes > Fungi > Ascomycetes > Eurotiomycetes)
Projected from a reference pathway through KEGG orthologs, so not all of it need apply to this organism.
Class: Metabolism > Biosynthesis of other secondary metabolites

Reactions
  Cephalosporin C => (7R)-7-(5-Carboxy-5-oxopentanoyl)aminocephalosporinate. Cephalosporin C + H2O + Oxygen <=> (7R)-7-(5-Carboxy-5-oxopentanoyl)aminocephalosporinate + Ammonia + Hydrogen peroxide (R07400, EC 1.4.3.3). Catalysed by D-amino-acid oxidase: NFIA_004660, NFIA_073030, NFIA_075980.

Other genes on the map
  NFIA_064690: acyl-CoA:6-aminopenicillanic-acid- acyltransferase, putative [K19200]
